Organism: Lotus japonicus
Source: MapMan bin assignment (MapMan store resource 543)

Genes assigned to this bin (2):
- lotjagi1g1v0498400_lc
- lotjagi2g1v0256900

MapMan bin: External stimuli response > symbiont > arbuscule branching > RAM1-dependent transcription factor (WRI5)
Identifier: 26.10.2.2
Parent bin: External stimuli response > symbiont > arbuscule branching
